Folate polyglutamylation I

Organism: Cajanus cajan
Source: Plant Reactome R-CCA-1119617; GO: tetrahydrofolylpolyglutamate biosynthetic process (GO:0046901)

Inferred computationally, by protein orthology, from the curated rice pathway; names of forms and residue numbers follow that pathway's proteins.

Parent pathway: Cofactor biosyntheses

Steps, following the curated links (steps without a link are placed after those that make their inputs):

Step 1. Glycine hydroxymethyltransferase II
5,10-methylene-THF + Gly + H2O => L-Ser + THF
Compartment: cytosol
Where:
  5,10-methylene-THF = (6R)-5,10-methylenetetrahydrofolic acid
  Gly = glycine zwitterion
  L-Ser = L-serine zwitterion
  THF = (6S)-5,6,7,8-tetrahydrofolate(2-)
Follows, from another pathway: dihydrofolate reductase (in Tetrahydrofolate biosynthesis I)

Step 2. Formate--tetrahydrofolate ligase
THF + ATP + HCOOH => ADP + Pi + 10-formyl-THF
Compartment: cytosol
Enzyme or catalyst: C.cajan_29186, formate-tetrahydrofolate ligase activity (EC 6.3.4.3)
Where:
  HCOOH = formate
  10-formyl-THF = 10-formyltetrahydrofolate(2-)
Follows, from another pathway: Glycine hydroxymethyltransferase (in Glycine biosynthesis I)
Leads to: step 3

Step 3. an N10-formyl-tetrahydrofolate+L-glutamate+ATP->an N10-formyl-tetrahydrofolate+ADP+phosphate
an N10-formyl-tetrahydrofolate + L-Glu + ATP => an N10-formyl-tetrahydrofolate + ADP + Pi
Compartment: cytosol
Enzyme or catalyst: tetrahydrofolate synthase, tetrahydrofolylpolyglutamate synthase activity (EC 6.3.2.17)
Where:
  L-Glu = L-glutamate(1-)
  tetrahydrofolate synthase = any of Homologues of folylpolyglutamate synthetase (LOC_OS10G35940.1), C.cajan_11549
  Homologues of folylpolyglutamate synthetase (LOC_OS10G35940.1) = any of C.cajan_19522, C.cajan_36040

Step 4. folylpolyglutamate synthetase
ATP + a tetrahydrofolate polyglutamate + L-Glu => ADP + Pi + a tetrahydrofolate polyglutamate
Compartment: cytosol
Enzyme or catalyst: tetrahydrofolate synthase, tetrahydrofolylpolyglutamate synthase activity (EC 6.3.2.17)
Follows, from another pathway: Glycine hydroxymethyltransferase (in Glycine biosynthesis I); dihydrofolate reductase (in Tetrahydrofolate biosynthesis I)

Step 5. a 5,10-methylene-tetrahydrofolate+L-glutamate+ATP->a 5,10-methylene-tetrahydrofolate+phosphate+ADP
5,10-methylenetetrahydrofolate(2-) + L-Glu + ATP => 5,10-methylenetetrahydrofolate(2-) + Pi + ADP
Compartment: cytosol
Enzyme or catalyst: tetrahydrofolate synthase, tetrahydrofolylpolyglutamate synthase activity (EC 6.3.2.17)
Where:
  5,10-methylenetetrahydrofolate(2-) = (6R)-5,10-methylenetetrahydrofolate(2-)
Follows, from another pathway: Glycine hydroxymethyltransferase (in Glycine biosynthesis I)

Genes (4): C.cajan_11549, C.cajan_19522, C.cajan_29186, C.cajan_36040